Organism: Panicum virgatum
Source: PlantRegMap
Method: promoter motif matches that lie in conserved elements or pass the FunTFBS conservation filter

Targets with a functional binding site (FunTFBS) (104):
Pavir.4KG097800, Pavir.1KG474200, Pavir.8NG313600, Pavir.5NG062800, Pavir.9NG846800, Pavir.9KG038200, Pavir.9NG706200, Pavir.2NG600900, Pavir.J306000, Pavir.9NG478900, Pavir.4NG225500, Pavir.9NG382200, Pavir.5KG668500, Pavir.4NG029300, Pavir.9NG054200, Pavir.9NG030700, Pavir.5KG522800, Pavir.8KG149600, Pavir.2NG369100, Pavir.3KG330500, Pavir.5NG315200, Pavir.1NG249100, Pavir.2NG374200, Pavir.9KG209300, Pavir.9NG382300,
Pavir.9KG529400, Pavir.3KG234700, Pavir.J148100, Pavir.2NG259800, Pavir.5NG331500, Pavir.9KG015200, Pavir.4NG069100, Pavir.2KG439500, Pavir.7NG318400, Pavir.3KG329000, Pavir.5NG278800, Pavir.2KG152800, Pavir.5KG104100, Pavir.9NG297900, Pavir.2NG540800, Pavir.1KG396600, Pavir.1KG168900, Pavir.2KG082400, Pavir.6KG025700, Pavir.3KG338700, Pavir.3KG190400, Pavir.9KG038300, Pavir.5NG184800, Pavir.J151900, Pavir.7NG034200,
Pavir.8KG171800, Pavir.7NG121200, Pavir.3NG170200, Pavir.9KG467300, Pavir.3KG157300, Pavir.9NG739600, Pavir.9KG062500, Pavir.2KG058300, Pavir.4KG003200, Pavir.5KG001300, Pavir.2NG378800, Pavir.9NG460800, Pavir.5KG530200, Pavir.6KG131700, Pavir.6NG160400, Pavir.9NG317400, Pavir.2KG411200, Pavir.3NG123300, Pavir.1NG212500, Pavir.5NG200400, Pavir.9NG395300, Pavir.6KG309000, Pavir.2NG650800, Pavir.1NG418600, Pavir.6KG245300,
Pavir.2NG404600, Pavir.5NG165800, Pavir.1KG237100, Pavir.5NG331600, Pavir.9NG053600, Pavir.6NG276500, Pavir.J151300, Pavir.1KG306700, Pavir.J614200, Pavir.9NG046300, Pavir.J519100, Pavir.5KG432400, Pavir.2KG542200, Pavir.9NG030800, Pavir.3KG316600, Pavir.J286500, Pavir.5NG105600, Pavir.5KG606500, Pavir.J574300, Pavir.1KG019000, Pavir.3KG494700, Pavir.J152000, Pavir.5KG449800, Pavir.9KG062600, Pavir.5KG252000,
Pavir.5KG094800, Pavir.5KG288700, Pavir.6KG164000, Pavir.6NG024900

Targets with a motif in a conserved element (270):
Pavir.5NG178700, Pavir.5NG605100, Pavir.9KG157300, Pavir.4KG052900, Pavir.4KG308200, Pavir.1KG102700, Pavir.2KG342700, Pavir.1KG391500, Pavir.9NG337600, Pavir.5NG539200, Pavir.3KG374200, Pavir.5NG031500, Pavir.1NG026600, Pavir.4KG319700, Pavir.2NG599000, Pavir.6NG155500, Pavir.7NG153100, Pavir.1KG467600, Pavir.7NG082900, Pavir.9KG649700, Pavir.5NG339300, Pavir.3KG151300, Pavir.1KG043200, Pavir.6KG364600, Pavir.1NG503200,
Pavir.2KG458100, Pavir.1NG236300, Pavir.4NG151300, Pavir.8NG255800, Pavir.J684500, Pavir.2NG645500, Pavir.7NG214300, Pavir.5NG396700, Pavir.1NG121500, Pavir.2NG066300, Pavir.9KG418600, Pavir.1NG053500, Pavir.2NG055900, Pavir.5NG184100, Pavir.5KG048700, Pavir.2NG486600, Pavir.3NG306400, Pavir.2NG514900, Pavir.J365700, Pavir.3KG347300, Pavir.2NG244600, Pavir.4KG190800, Pavir.9KG212600, Pavir.6NG361100, Pavir.7KG057400,
Pavir.6NG060600, Pavir.5NG592600, Pavir.1NG064600, Pavir.9KG510500, Pavir.2KG095200, Pavir.4KG265300, Pavir.5NG236200, Pavir.2NG378500, Pavir.1NG121600, Pavir.3KG170600, Pavir.1NG522000, Pavir.4KG206700, Pavir.9NG447000, Pavir.4KG040300, Pavir.3KG305100, Pavir.9NG385200, Pavir.3KG486900, Pavir.5NG558600, Pavir.J072800, Pavir.7KG082100, Pavir.2NG414800, Pavir.5KG466900, Pavir.9KG502400, Pavir.1NG036400, Pavir.5KG729300,
Pavir.1KG034400, Pavir.9KG342200, Pavir.J475600, Pavir.9KG003000, Pavir.9KG585000, Pavir.2KG560100, Pavir.5NG055600, Pavir.6NG073300, Pavir.7NG175100, Pavir.9NG277900, Pavir.9KG090600, Pavir.7KG167100, Pavir.5NG271400, Pavir.9NG270300, Pavir.9KG397400, Pavir.5KG125700, Pavir.5NG302600, Pavir.1KG311000, Pavir.5KG368500, Pavir.J456000, Pavir.5KG039000, Pavir.2NG608600, Pavir.8NG350300, Pavir.7NG175500, Pavir.2NG204800,
Pavir.7KG267100, Pavir.1NG444900, Pavir.3KG476500, Pavir.2KG111500, Pavir.9NG202500, Pavir.9NG301600, Pavir.1NG124500, Pavir.2NG472100, Pavir.9NG033600, Pavir.2KG337000, Pavir.1NG020600, Pavir.9NG442400, Pavir.2KG456500, Pavir.2KG271300, Pavir.2NG374000, Pavir.2KG054600, Pavir.9KG033400, Pavir.2NG165700, Pavir.1KG032500, Pavir.1NG124400, Pavir.1KG050300, Pavir.1KG018700, Pavir.3KG169300, Pavir.2KG212000, Pavir.3KG391000,
Pavir.1KG050400, Pavir.5KG292000, Pavir.J294800, Pavir.3KG362200, Pavir.1KG504100, Pavir.6NG071500, Pavir.5NG056800, Pavir.3NG125800, Pavir.1KG540500, Pavir.J520300, Pavir.6KG328000, Pavir.6KG370300, Pavir.5KG625700, Pavir.5KG778800, Pavir.1NG519400, Pavir.5NG288700, Pavir.6KG018800, Pavir.6KG148700, Pavir.5NG012300, Pavir.2NG389000, Pavir.1KG037600, Pavir.3NG320600, Pavir.8NG255600, Pavir.2KG593200, Pavir.5NG178300,
Pavir.5NG575700, Pavir.9KG619200, Pavir.6NG342000, Pavir.1NG469600, Pavir.9NG203800, Pavir.5KG429800, Pavir.9NG053000, Pavir.6NG247400, Pavir.7NG342500, Pavir.3KG173600, Pavir.3KG470900, Pavir.3KG452700, Pavir.9NG676400, Pavir.1KG533400, Pavir.2NG532800, Pavir.9KG186800, Pavir.9NG104500, Pavir.3NG205300, Pavir.9NG064400, Pavir.2KG163300, Pavir.7NG292300, Pavir.7KG245400, Pavir.2KG560200, Pavir.9KG521100, Pavir.1NG488700,
Pavir.5KG477900, Pavir.2KG449600, Pavir.2NG128000, Pavir.7NG055600, Pavir.J221200, Pavir.5KG139500, Pavir.2KG536500, Pavir.1NG452600, Pavir.9NG033500, Pavir.7NG359200, Pavir.J322800, Pavir.5KG539700, Pavir.1KG231300, Pavir.5NG396800, Pavir.3KG069800, Pavir.2NG514100, Pavir.2KG095300, Pavir.3KG114300, Pavir.6KG117900, Pavir.5KG722800, Pavir.5KG778900, Pavir.6NG281600, Pavir.3NG056700, Pavir.9NG498500, Pavir.5KG558300,
Pavir.9NG811500, Pavir.9NG322200, Pavir.9NG089200, Pavir.9NG115400, Pavir.1NG409000, Pavir.J267600, Pavir.3KG449300, Pavir.1NG524000, Pavir.6KG120700, Pavir.3KG402600, Pavir.2KG418000, Pavir.8KG289600, Pavir.4KG372100, Pavir.8KG025100, Pavir.9KG029200, Pavir.7NG091700, Pavir.5KG758100, Pavir.4NG154700, Pavir.5KG053700, Pavir.6KG250200, Pavir.2KG081700, Pavir.6NG342100, Pavir.3NG282100, Pavir.2KG395800, Pavir.9KG208000,
Pavir.9NG140400, Pavir.2KG334000, Pavir.7KG392600, Pavir.1KG209300, Pavir.7NG215500, Pavir.8KG142100, Pavir.4KG384900, Pavir.1KG381300, Pavir.2KG337100, Pavir.9KG223800, Pavir.5KG701800, Pavir.7NG391700, Pavir.9NG440600, Pavir.2KG212700, Pavir.5KG666800, Pavir.2KG297900, Pavir.6KG392300, Pavir.9NG468400, Pavir.8NG273700, Pavir.4NG174400, Pavir.5KG197300, Pavir.7KG190300, Pavir.6KG293600, Pavir.2KG545500, Pavir.5KG164300,
Pavir.7NG359100, Pavir.4KG258600, Pavir.7KG391700, Pavir.3KG341700, Pavir.3KG300400, Pavir.6KG368500, Pavir.9NG402500, Pavir.2KG334800, Pavir.6KG392400, Pavir.7NG029200, Pavir.J495300, Pavir.5NG496600, Pavir.5KG302100, Pavir.2KG488100, Pavir.2NG065000, Pavir.9NG743900, Pavir.5NG407800, Pavir.6KG295800, Pavir.6KG342500, Pavir.9NG378600

Regulon: Pavir.3KG329000 targets
